# Glycolysis / Gluconeogenesis - Culex pipiens pallens (northern house mosquito)
KEGG pathway cpii00010
Organism: Culex pipiens pallens (northern house mosquito) (Eukaryotes > Animals > Insects > Diptera)
Derived from the reference map by orthology, which does not show that the pathway is active here.
Class: Metabolism > Carbohydrate metabolism

Glycolysis is the process of converting glucose into pyruvate and generating small amounts of ATP (energy) and NADH (reducing power). It is a central pathway that produces important precursor metabolites: six-carbon compounds of glucose-6P and fructose-6P and three-carbon compounds of glycerone-P, glyceraldehyde-3P, glycerate-3P, phosphoenolpyruvate, and pyruvate. Acetyl-CoA, another important precursor metabolite, is produced by oxidative decarboxylation of pyruvate. When the enzyme genes of this pathway are examined in completely sequenced genomes, the reaction steps of three-carbon compounds from glycerone-P to pyruvate form a conserved core module, which is found in almost all organisms and which sometimes contains operon structures in bacterial genomes. Gluconeogenesis is a synthesis pathway of glucose from noncarbohydrate precursors. It is essentially a reversal of glycolysis with minor variations of alternative paths.

Glycolysis (Embden-Meyerhof pathway), glucose => pyruvate (module M00001, complete in this genome)
1. alpha-D-Glucose => alpha-D-Glucose 6-phosphate. ATP + alpha-D-Glucose <=> ADP + alpha-D-Glucose 6-phosphate (R01786, EC 2.7.1.1). Catalysed by hexokinase: Hex-A (120423256). Alternatively: alpha-D-Glucose + ADP <=> alpha-D-Glucose 6-phosphate + AMP (R09085, EC 2.7.1.147). Catalysed by ADP-dependent glucokinase: 120420919.
2. alpha-D-Glucose 6-phosphate <=> D-Fructose 6-phosphate (R13199, EC 5.3.1.9). Catalysed by glucose-6-phosphate isomerase: 120416730, 128092850.
3. D-Fructose 6-phosphate => D-Fructose 1,6-bisphosphate. ATP + D-Fructose 6-phosphate <=> ADP + D-Fructose 1,6-bisphosphate (R00756, EC 2.7.1.11). Catalysed by 6-phosphofructokinase 1: Pfk (120429768).
4. D-Fructose 1,6-bisphosphate <=> Glycerone phosphate + D-Glyceraldehyde 3-phosphate (R01068, EC 4.1.2.13). Catalysed by fructose-bisphosphate aldolase, class I: Ald1 (120421236).
5. Glycerone phosphate <=> D-Glyceraldehyde 3-phosphate. D-Glyceraldehyde 3-phosphate <=> Glycerone phosphate (R01015, EC 5.3.1.1). Catalysed by triosephosphate isomerase (TIM): Tpi (120420716).
6. D-Glyceraldehyde 3-phosphate <=> 3-Phospho-D-glyceroyl phosphate. D-Glyceraldehyde 3-phosphate + Orthophosphate + NAD+ <=> 3-Phospho-D-glyceroyl phosphate + NADH + H+ (R01061, EC 1.2.1.12). Catalysed by glyceraldehyde 3-phosphate dehydrogenase (phosphorylating): 120416302.
7. 3-Phospho-D-glyceroyl phosphate <=> 3-Phospho-D-glycerate. ATP + 3-Phospho-D-glycerate <=> ADP + 3-Phospho-D-glyceroyl phosphate (R01512, EC 2.7.2.3). Catalysed by phosphoglycerate kinase: Pgk (120422963).
8. 3-Phospho-D-glycerate <=> 2-Phospho-D-glycerate. 2-Phospho-D-glycerate <=> 3-Phospho-D-glycerate (R01518, EC 5.4.2.11). Catalysed by 2,3-bisphosphoglycerate-dependent phosphoglycerate mutase: 120416509.
9. 2-Phospho-D-glycerate <=> Phosphoenolpyruvate. 2-Phospho-D-glycerate <=> Phosphoenolpyruvate + H2O (R00658, EC 4.2.1.11). Catalysed by enolase 1/2/3: 120430334, Eno (120413089).
10. Phosphoenolpyruvate => Pyruvate. ATP + Pyruvate <=> ADP + Phosphoenolpyruvate (R00200, EC 2.7.1.40). Catalysed by pyruvate kinase: 120424232.

Gluconeogenesis, oxaloacetate => fructose-6P (module M00003, complete in this genome)
1. Oxaloacetate => Phosphoenolpyruvate. GTP + Oxaloacetate <=> GDP + Phosphoenolpyruvate + CO2 (R00431, EC 4.1.1.32). Catalysed by phosphoenolpyruvate carboxykinase (GTP): 120417114, 120417115, 120417116. Alternatively: ITP + Oxaloacetate <=> IDP + Phosphoenolpyruvate + CO2 (R00726, EC 4.1.1.32). Catalysed by phosphoenolpyruvate carboxykinase (GTP): 120417114, 120417115, 120417116.
2. Phosphoenolpyruvate <=> 2-Phospho-D-glycerate. Reaction R00658 (120430334, Eno), as in step 9 of module M00001.
3. 2-Phospho-D-glycerate <=> 3-Phospho-D-glycerate. Reaction R01518 (120416509), as in step 8 of module M00001.
4. 3-Phospho-D-glycerate <=> 3-Phospho-D-glyceroyl phosphate. Reaction R01512 (Pgk), as in step 7 of module M00001.
5. 3-Phospho-D-glyceroyl phosphate <=> D-Glyceraldehyde 3-phosphate. Reaction R01061 (120416302), as in step 6 of module M00001.
6. D-Glyceraldehyde 3-phosphate <=> Glycerone phosphate. Reaction R01015 (Tpi), as in step 5 of module M00001.
7. Glycerone phosphate + D-Glyceraldehyde 3-phosphate <=> D-Fructose 1,6-bisphosphate. Reaction R01068 (Ald1), as in step 4 of module M00001.
8. D-Fructose 1,6-bisphosphate => D-Fructose 6-phosphate. D-Fructose 1,6-bisphosphate + H2O <=> D-Fructose 6-phosphate + Orthophosphate (R00762, EC 3.1.3.11). Catalysed by fructose-1,6-bisphosphatase I: fbp (120414075).

Pyruvate oxidation, pyruvate => acetyl-CoA (module M00307, complete in this genome)
1. Pyruvate + Thiamin diphosphate => 2-(alpha-Hydroxyethyl)thiamine diphosphate. Pyruvate + Thiamin diphosphate <=> 2-(alpha-Hydroxyethyl)thiamine diphosphate + CO2 (R00014, EC 1.2.4.1). Catalysed by pyruvate dehydrogenase E1 component subunit alpha: 120424465, 120428308; pyruvate dehydrogenase E1 component subunit beta: Pdhb (120426912).
2. 2-(alpha-Hydroxyethyl)thiamine diphosphate + Enzyme N6-(lipoyl)lysine <=> [Dihydrolipoyllysine-residue acetyltransferase] S-acetyldihydrolipoyllysine + Thiamin diphosphate (R03270, EC 1.2.4.1). Catalysed by pyruvate dehydrogenase E1 component subunit alpha: 120424465, 120428308; pyruvate dehydrogenase E1 component subunit beta: Pdhb.
3. [Dihydrolipoyllysine-residue acetyltransferase] S-acetyldihydrolipoyllysine <=> Acetyl-CoA + Enzyme N6-(dihydrolipoyl)lysine. Acetyl-CoA + Enzyme N6-(dihydrolipoyl)lysine <=> CoA + [Dihydrolipoyllysine-residue acetyltransferase] S-acetyldihydrolipoyllysine (R02569, EC 2.3.1.12). Catalysed by pyruvate dehydrogenase E2 component (dihydrolipoyllysine-residue acetyltransferase): muc (120413135).
Alternative to steps 1-3: Pyruvate => Acetyl-CoA. Pyruvate + CoA + NAD+ <=> Acetyl-CoA + CO2 + NADH + H+ (R00209, EC 1.2.1.104). Catalysed by pyruvate dehydrogenase E1 component subunit alpha: 120424465, 120428308; pyruvate dehydrogenase E1 component subunit beta: Pdhb; dihydrolipoyl dehydrogenase: 120416989; pyruvate dehydrogenase E2 component (dihydrolipoyllysine-residue acetyltransferase): muc.
4. Enzyme N6-(dihydrolipoyl)lysine <=> Enzyme N6-(lipoyl)lysine. Enzyme N6-(dihydrolipoyl)lysine + NAD+ <=> Enzyme N6-(lipoyl)lysine + NADH + H+ (R07618, EC 1.8.1.4). Catalysed by dihydrolipoyl dehydrogenase: 120416989.

Further reactions
alpha-D-Glucose <=> beta-D-Glucose (R01602, EC 5.1.3.3). Catalysed by aldose 1-epimerase: 120418350.
beta-D-Glucose => beta-D-Glucose 6-phosphate. ATP + beta-D-Glucose <=> ADP + beta-D-Glucose 6-phosphate (R01600, EC 2.7.1.1). Catalysed by hexokinase: Hex-A.
beta-D-Glucose <=> beta-D-Glucose 6-phosphate. beta-D-Glucose + ADP <=> beta-D-Glucose 6-phosphate + AMP (R09086, EC 2.7.1.147). Catalysed by ADP-dependent glucokinase: 120420919.
alpha-D-Glucose 6-phosphate => alpha-D-Glucose. alpha-D-Glucose 6-phosphate + H2O <=> alpha-D-Glucose + Orthophosphate (R01788, EC 3.1.3.9). Catalysed by glucose-6-phosphatase: G6P (120413137).
alpha-D-Glucose 6-phosphate <=> beta-D-Glucose 6-phosphate (R02739, EC 5.1.3.15, 5.3.1.9). Catalysed by glucose-6-phosphate 1-epimerase: 120423640; glucose-6-phosphate isomerase: 120416730, 128092850.
alpha-D-Glucose 6-phosphate <=> beta-D-Fructose 6-phosphate (R02740, EC 5.3.1.9). Catalysed by glucose-6-phosphate isomerase: 120416730, 128092850.
2,3-Bisphospho-D-glycerate => 2-Phospho-D-glycerate. 2,3-Bisphospho-D-glycerate + H2O <=> 2-Phospho-D-glycerate + Orthophosphate (R09532, EC 3.1.3.80). Catalysed by multiple inositol-polyphosphate phosphatase / 2,3-bisphosphoglycerate 3-phosphatase: Mipp2 (120415120), 120413224, 120413265.
Acetate => Acetyl-CoA. ATP + Acetate + CoA <=> AMP + Diphosphate + Acetyl-CoA (R00235, EC 6.2.1.1). Catalysed by acetyl-CoA synthetase: AcCoAS (120420652).
Acetaldehyde <=> Acetate. Acetaldehyde + NAD+ + H2O <=> Acetate + NADH + H+ (R00710, EC 1.2.1.3). Catalysed by aldehyde dehydrogenase (NAD+): Aldh-III (120417456), 120418640, 120427860, Aldh (120430572); aldehyde dehydrogenase family 7 member A1: Aldh7A1 (120429236).
(S)-Lactate <=> Pyruvate. (S)-Lactate + NAD+ <=> Pyruvate + NADH + H+ (R00703, EC 1.1.1.27). Catalysed by L-lactate dehydrogenase: 120412615.
Ethanol <=> Acetaldehyde. Ethanol + NADP+ <=> Acetaldehyde + NADPH + H+ (R00746, EC 1.1.1.2). Catalysed by alcohol dehydrogenase (NADP+): 120427184, 120430694.
Ethanol <=> Acetaldehyde. Ethanol + NAD+ <=> Acetaldehyde + NADH + H+ (R00754, EC 1.1.1.1). Catalysed by S-(hydroxymethyl)glutathione dehydrogenase / alcohol dehydrogenase: Fdh (120416657).
D-Glucose 1-phosphate <=> alpha-D-Glucose 6-phosphate (R00959, EC 5.4.2.2). Catalysed by phosphoglucomutase: Pgm1 (120424830).

Modules complete in this genome
Glycolysis, core module involving three-carbon compounds (M00002)
Gluconeogenesis, oxaloacetate => fructose-6P (M00003)
Glycolysis (Embden-Meyerhof pathway), glucose => pyruvate (M00001)
Pyruvate oxidation, pyruvate => acetyl-CoA (M00307)
